Rusc1
Organism: Mus musculus (translated from human by orthology)
Identifier: Q8BG26
Protein name: AP-4 complex accessory subunit RUSC1

Regulation collected from pathway and interaction resources:
Ntrk1 (High affinity nerve growth factor receptor) acts on Rusc1 [HPRD, PhosphoPoint; PMID 15024033]
Traf6 (TNF receptor-associated factor 6) inhibits Rusc1 [InnateDB, SIGNOR; PMID 19365808]
Binding partners, no direction known: Nudt22 [HuRI, IntAct; PMID 32296183]; Pnma1 [HuRI, IntAct; PMID 25416956, 31515488, 32296183]; Rbpms [HuRI, IntAct; PMID 25416956, 31515488]